Organism: Flavobacterium crassostreae. Proteins placed by automatic annotation (unreviewed entries).

Member: N-acetylmuramic acid 6-phosphate etherase (EC 4.2.1.126). Genes: murQ (LPBF_07680, A0A1B9E0P2)
  N-acetyl-D-muramate 6-phosphate + H2O = N-acetyl-D-glucosamine 6-phosphate + (R)-lactate [RHEA:26410]

Pathway: N-acetylmuramate degradation (amino-sugar metabolism) in Flavobacterium crassostreae.
